Ubiquinone biosynthesis in Candidatus Thorarchaeota archaeon bin8

Genome GCA_020355105.1 (Asgardarchaeota); 3 of 9 orthologous groups present.

- UbiA, 4-hydroxybenzoate polyprenyltransferase (COG0382; EC 2.5.1.39): JSW05_01990 (UCH04951.1, 317 aa)
- UbiD, 3-polyprenyl-4-hydroxybenzoate decarboxylase catalytic subunit (COG0043; EC 4.1.1.98): JSW05_00820 (UCH04735.1, 225 aa), JSW05_00825 (UCH05913.1, 202 aa), JSW05_13355 (UCH04524.1, 428 aa)
- UbiG, 2-polyprenyl-6-hydroxyphenol methylase (COG2227; EC 2.1.1.222): JSW05_00275 (UCH04632.1, 143 aa), JSW05_06580 (UCH05826.1, 216 aa), JSW05_13485 (UCH04547.1, 268 aa)
Not found in this genome: UbiC (COG3161), UbiX (COG0163), UbiH (COG0654), AarF (COG0661), COQ7 (COG2941), COQ4 (COG5031)
